AMP biosynthesis via de novo pathway in Pseudomonas nicosulfuronedens

Class: Purine metabolism. Proteins placed by automatic annotation (unreviewed entries).

Sub-pathway: AMP from IMP
Step 1 of 2: adenylosuccinate synthase (EC 6.3.4.4). Genes: purA (FAS41_16650, A0A5R9RJA8)
  IMP + L-aspartate + GTP = N(6)-(1,2-dicarboxyethyl)-AMP + GDP + phosphate + 2 H(+) [RHEA:15753]
Step 2 of 2: adenylosuccinate lyase (EC 4.3.2.2). Genes: purB (FAS41_27600, A0A5R9QLY0)
  N(6)-(1,2-dicarboxyethyl)-AMP = fumarate + AMP [RHEA:16853]
  (2S)-2-[5-amino-1-(5-phospho-beta-D-ribosyl)imidazole-4-carboxamido]succinate = 5-amino-1-(5-phospho-beta-D-ribosyl)imidazole-4-carboxamide + fumarate [RHEA:23920]
